Pathway: Pinene, camphor and geraniol degradation - Deinococcus maricopensis
KEGG pathway dmr00907
Organism: Deinococcus maricopensis (Prokaryotes > Bacteria > Deinococcota > Deinococcus)
Projected from a reference pathway through KEGG orthologs, so not all of it need apply to this organism.
Class: Metabolism > Metabolism of terpenoids and polyketides

Reactions
  3-Hydroxy-3-(4-methylpent-3-en-1-yl)glutaryl-CoA => 7-Methyl-3-oxo-6-octenoyl-CoA. 3-Hydroxy-3-(4-methylpent-3-en-1-yl)glutaryl-CoA <=> 7-Methyl-3-oxo-6-octenoyl-CoA + Acetate (R08090, EC 4.1.3.4). Catalysed by hydroxymethylglutaryl-CoA lyase: Deima_2476.
  7-Methyl-3-oxo-6-octenoyl-CoA => 5-Methylhex-4-enoyl-CoA. 7-Methyl-3-oxo-6-octenoyl-CoA + CoA <=> 5-Methylhex-4-enoyl-CoA + Acetyl-CoA (R08091, EC 2.3.1.16). Catalysed by acetyl-CoA acyltransferase: Deima_2295.
  (2E)-5-Methylhexa-2,4-dienoyl-CoA => 3-Hydroxy-5-methylhex-4-enoyl-CoA. (2E)-5-Methylhexa-2,4-dienoyl-CoA + H2O <=> 3-Hydroxy-5-methylhex-4-enoyl-CoA (R08093, EC 4.2.1.17). Catalysed by enoyl-CoA hydratase: Deima_2626.
  5-Methyl-3-oxo-4-hexenoyl-CoA => 3-Methylcrotonyl-CoA. 5-Methyl-3-oxo-4-hexenoyl-CoA + CoA <=> 3-Methylcrotonyl-CoA + Acetyl-CoA (R08095, EC 2.3.1.16). Catalysed by acetyl-CoA acyltransferase: Deima_2295.
  cis-2-Methyl-5-isopropylhexa-2,5-dienoyl-CoA => 3-Hydroxy-2,6-dimethyl-5-methylene-heptanoyl-CoA. cis-2-Methyl-5-isopropylhexa-2,5-dienoyl-CoA + H2O <=> 3-Hydroxy-2,6-dimethyl-5-methylene-heptanoyl-CoA (R06411, EC 4.2.1.17). Catalysed by enoyl-CoA hydratase: Deima_2626.
  trans-2-Methyl-5-isopropylhexa-2,5-dienoyl-CoA => 3-Hydroxy-2,6-dimethyl-5-methylene-heptanoyl-CoA. trans-2-Methyl-5-isopropylhexa-2,5-dienoyl-CoA + H2O <=> 3-Hydroxy-2,6-dimethyl-5-methylene-heptanoyl-CoA (R06412, EC 4.2.1.17). Catalysed by enoyl-CoA hydratase: Deima_2626.
